Pathway: Riboflavin metabolism - Jatropha curcas (Barbados nut)
KEGG pathway jcu00740
Organism: Jatropha curcas (Barbados nut) (Eukaryotes > Plants > Eudicots > Spurge family)
Derived from the reference map by orthology, which does not show that the pathway is active here.
Class: Metabolism > Metabolism of cofactors and vitamins

## Riboflavin biosynthesis, plants and bacteria, GTP => riboflavin/FMN/FAD (module M00125, complete in this genome)
1) GTP => 2,5-Diamino-6-(5-phospho-D-ribosylamino)pyrimidin-4(3H)-one. GTP + 4 H2O <=> Formate + 2,5-Diamino-6-(5-phospho-D-ribosylamino)pyrimidin-4(3H)-one + 2 Orthophosphate (R00425, EC 3.5.4.25). Catalysed by 3,4-dihydroxy 2-butanone 4-phosphate synthase / GTP cyclohydrolase II: RIBA3 (105628205), 105641651.
2) 2,5-Diamino-6-(5-phospho-D-ribosylamino)pyrimidin-4(3H)-one => 5-Amino-6-(5'-phosphoribosylamino)uracil. 2,5-Diamino-6-(5-phospho-D-ribosylamino)pyrimidin-4(3H)-one + H2O <=> 5-Amino-6-(5'-phosphoribosylamino)uracil + Ammonia (R03459, EC 3.5.4.26). Catalysed by diaminohydroxyphosphoribosylaminopyrimidine deaminase / 5-amino-6-(5-phosphoribosylamino)uracil reductase: 105642995, 105644880.
3) 5-Amino-6-(5'-phosphoribosylamino)uracil => 5-Amino-6-(5'-phospho-D-ribitylamino)uracil. 5-Amino-6-(5'-phospho-D-ribitylamino)uracil + NADP+ <=> 5-Amino-6-(5'-phosphoribosylamino)uracil + NADPH + H+ (R03458, EC 1.1.1.193). Catalysed by diaminohydroxyphosphoribosylaminopyrimidine deaminase / 5-amino-6-(5-phosphoribosylamino)uracil reductase: 105642995, 105644880.
4) 5-Amino-6-(5'-phospho-D-ribitylamino)uracil => 5-Amino-6-(1-D-ribitylamino)uracil. 5-Amino-6-(5'-phospho-D-ribitylamino)uracil + H2O <=> 5-Amino-6-(1-D-ribitylamino)uracil + Orthophosphate (R07280, EC 3.1.3.104). Catalysed by FMN hydrolase / 5-amino-6-(5-phospho-D-ribitylamino)uracil phosphatase: FHY1 (105639885); 5-amino-6-(5-phospho-D-ribitylamino)uracil phosphatase: 105645812.
5) New starting compound: D-Ribulose 5-phosphate => L-3,4-Dihydroxybutan-2-one 4-phosphate. D-Ribulose 5-phosphate <=> L-3,4-Dihydroxybutan-2-one 4-phosphate + Formate (R07281, EC 4.1.99.12). Catalysed by 3,4-dihydroxy 2-butanone 4-phosphate synthase / GTP cyclohydrolase II: RIBA3, 105641651.
6) 5-Amino-6-(1-D-ribitylamino)uracil + L-3,4-Dihydroxybutan-2-one 4-phosphate => 6,7-Dimethyl-8-(D-ribityl)lumazine. 5-Amino-6-(1-D-ribitylamino)uracil + L-3,4-Dihydroxybutan-2-one 4-phosphate <=> 6,7-Dimethyl-8-(D-ribityl)lumazine + 2 H2O + Orthophosphate (R04457, EC 2.5.1.78). Catalysed by 6,7-dimethyl-8-ribityllumazine synthase: COS1 (105628690).
7) 6,7-Dimethyl-8-(D-ribityl)lumazine => Riboflavin. 2 6,7-Dimethyl-8-(D-ribityl)lumazine <=> Riboflavin + 5-Amino-6-(1-D-ribitylamino)uracil (R00066, EC 2.5.1.9). Catalysed by riboflavin synthase: 105646940.
8) Riboflavin => FMN. ATP + Riboflavin <=> ADP + FMN (R00549, EC 2.7.1.26). Catalysed by riboflavin kinase / FMN hydrolase: FMN/FHY (105649462), 105635708.
9) FMN => FAD. ATP + FMN <=> Diphosphate + FAD (R00161, EC 2.7.7.2). Catalysed by FAD synthetase: 105631174.

## Further reactions
* FMN => Riboflavin. FMN + H2O <=> Riboflavin + Orthophosphate (R00548, EC 3.1.3.102, 3.1.3.2). Catalysed by tartrate-resistant acid phosphatase type 5: 105634173, 105634170; FMN hydrolase / 5-amino-6-(5-phospho-D-ribitylamino)uracil phosphatase: FHY1; riboflavin kinase / FMN hydrolase: FMN/FHY, 105635708.
* FAD => FMN. FAD + H2O <=> AMP + FMN (R00160, EC 3.6.1.18, 3.6.1.9). Catalysed by ectonucleotide pyrophosphatase/phosphodiesterase family member 1/3: 105637870; ADP-ribose/FAD diphosphatase: NUDX23 (105646524).
* Prenol => Dimethylallyl phosphate. Prenol + ATP <=> Dimethylallyl phosphate + ADP (R12897, EC 2.7.1.-). Catalysed by hydroxyethylthiazole kinase: 105650381.

## Modules complete in this genome
* Riboflavin biosynthesis, plants and bacteria, GTP => riboflavin/FMN/FAD (M00125)
